Protein biosynthesis > ribosome biogenesis > small ribosomal subunit (SSU) > SSU processome > pre-40S ribosomal subunit nuclear export > export factor (Dim2)
Fragaria vesca, MapMan bin assignment (PLAZA 5.0)

Identifier: 17.1.3.2.2.2
Parent bin: Protein biosynthesis > ribosome biogenesis > small ribosomal subunit (SSU) > SSU processome > pre-40S ribosomal subunit nuclear export

Genes assigned to this bin (1):
- FvH4_5g31610
